D-alanine biosynthesis in Paenibacillus wynnii

Class: Amino-acid biosynthesis. Proteins placed by automatic annotation (unreviewed entries).

Sub-pathway: D-alanine from L-alanine
Step 1 of 1: alanine racemase (EC 5.1.1.1). Genes: PWYN_06775 (A0A098MAJ7)
  L-alanine = D-alanine [RHEA:20249]
